Apoptosis - Nanorana parkeri (Xizang Plateau frog)
KEGG pathway npr04210
Organism: Nanorana parkeri (Xizang Plateau frog) (Eukaryotes > Animals > Amphibians > Anura)
Derived from the reference map by orthology, which does not show that the pathway is active here.
Class: Cellular Processes > Cell growth and death

Apoptosis is a genetically programmed process for the elimination of damaged or redundant cells by activation of caspases (aspartate-specific cysteine proteases). The onset of apoptosis is controlled by numerous interrelating processes. The 'extrinsic' pathway involves stimulation of members of the tumor necrosis factor (TNF) receptor subfamily, such as TNFRI, CD95/Fas or TRAILR (death receptors), located at the cell surface, by their specific ligands, such as TNF-alpha, FasL or TRAIL, respectively. The 'intrinsic' pathway is activated mainly by non-receptor stimuli, such as DNA damage, ER stress, metabolic stress, UV radiation or growth-factor deprivation. The central event in the 'intrinsic' pathway is the mitochondrial outer membrane permeabilization (MOMP), which leads to the release of cytochrome c. These two pathways converge at the level of effector caspases, such as caspase-3 and caspase-7. The third major pathway is initiated by the constituents of cytotoxic granules (e.g. Perforin and Granzyme B) that are released by CTLs (cytotoxic T-cells) and NK (natural killer) cells. Granzyme B, similarly to the caspases, cleaves its substrates after aspartic acid residues, suggesting that this protease has the ability to activate members of the caspase family directly. It is the balance between the pro-apoptotic and anti-apoptotic signals that eventually determines whether cells will undergo apoptosis, survive or proliferate. TNF family of ligands activates anti-apoptotic or cell-survival signals as well as apoptotic signals. NGF and Interleukin-3 promotes the survival, proliferation and differentiation of neurons or hematopoietic cells, respectively. Withdrawal of these growth factors leads to cell death, as described above.

Interactions and regulation (reference wiring, genes placed by orthology):
  Key: -> activation, -| inhibition, => induced expression, =| repressed expression, --- binding, -+- dissociation, ..> indirect effect, -/- lost interaction, ... state change.
  FADD -> 108795080 [CASP8]; 108795087 [CASP10]
  108795087 [CASP10] -> 108791565 [BID]
  108795080 [CASP8] -> CASP6; 108794589 [CASP3]/108794597 [CASP3]; CASP7/108792468 [CASP7]; 108791565 [BID]
  CASP6 -| LMNA group (LMNA, LMNB2, LMNB1, 108804804 [LMNB]); ACTG1/108799803 [ACTB_G1]
  CASP7/108792468 [CASP7] -| PARP1 group (PARP1, PARP2, PARP3, 108785582 [PARP3_4]); ACTG1/108799803 [ACTB_G1]
  108794589 [CASP3]/108794597 [CASP3] -| SPTAN1; PARP1 group; DFFA; ACTG1/108799803 [ACTB_G1]
  DAXX -> MAP3K5
  MAP3K5 -> MAPK10/108794648 [JNK] (phosphorylation)
  MAPK10/108794648 [JNK] -| BCL2L1; BCL2 (phosphorylation)
  MAPK10/108794648 [JNK] -> 108791565 [BID]
  MAPK10/108794648 [JNK] -> BAD; JUN; FOS (phosphorylation)
  BAD -| BCL2
  BCL2 -| BAX; BAK1
  BCL2L1 -| BAX; BAK1
  FOS => 108784730 [TP53]; FASLG; BCL2L11
  JUN => 108784730 [TP53]; FASLG; BCL2L11
  CFLAR -| 108795080 [CASP8]; 108795087 [CASP10]
  the complex of TRAF2 + ERN2/ERN1 -> MAP3K5
  EIF2AK3 phosphorylates EIF2S1
  EIF2S1 -> 108787585 [ATF4]/108791874 [ATF4]
  108787585 [ATF4]/108791874 [ATF4] => DDIT3
  DDIT3 -| BCL2L1; BCL2 (indirect effect)
  Calcium cation -> CAPN1 group (CAPN1, CAPN2, 108802349 [CAPN1], 108786661 [CAPN2])
  108788431 [GZMB] -| TUBA8 group (TUBA8, 108785785 [TUBA], 108787374 [TUBA], 108791406 [TUBA], 108794967 [TUBA], 108794992 [TUBA], 108798525 [TUBA], 108798526 [TUBA], 108799640 [TUBA], 108799641 [TUBA], 108799643 [TUBA]); MCL1; LMNA group; PARP1 group; DFFA
  108788431 [GZMB] -> 108794589 [CASP3]/108794597 [CASP3]; CASP7/108792468 [CASP7]; 108795080 [CASP8]; 108791565 [BID]
  108793742 [TNF] -> TNFRSF1A
  TNFRSF1A -> the complex of FADD + TRADD; the complex of TRAF2 + RIPK1 + TRADD
  the complex of FADD + TRADD -> 108795080 [CASP8]; 108795087 [CASP10]
  TRAF2 -> 108802765 [DAB2IP]; MAP3K14
  108802765 [DAB2IP] -> MAP3K5
  MAP3K14 -> CHUK/IKBKB/IKBKG (phosphorylation)
  CHUK/IKBKB/IKBKG phosphorylates NFKBIA
  NFKBIA -+- NFKB1/RELA
  NFKB1/RELA => PTPN13; CFLAR; XIAP group (XIAP, 108786933 [BIRC2_3], 108800977 [BIRC5], 108801438 [BIRC5]); GADD45G/GADD45A/GADD45B; TRAF1/TRAF2; BCL2L1
  the complex of CASP2 + PIDD1 -> 108791565 [BID]
  CTSB group (CTSB, CTSC, CTSO, CTSS, CTSW, CTSZ, 108790987 [CTSD], 108790992 [CTSD], 108792630 [CTSD], 108801968 [CTSF], 108789812 [CTSK], 108789813 [CTSK], 108788146 [CTSL], 108792701 [CTSL], 108792702 [CTSL], 108800693 [CTSS]) -| BCL2L1; BCL2; XIAP group
  CTSB group -> 108791565 [BID]
  XIAP group -| CASP9; 108794589 [CASP3]/108794597 [CASP3]; CASP7/108792468 [CASP7]
  CASP9 -| PARP1 group
  CASP9 -> CASP6; 108794589 [CASP3]/108794597 [CASP3]; CASP7/108792468 [CASP7]
  MCL1 -| BCL2L11
  BCL2L11 -| BCL2L1; BCL2
  BCL2L11 -> BAX
  DIABLO -| XIAP group
  108790882 [SEPT4] -| XIAP group
  108804097 [HTRA2] -| XIAP group
  ATM -> 108784730 [TP53] (phosphorylation)
  108784730 [TP53] => BAK1; BAX; PIDD1; 108791565 [BID]; APAF1; PMAIP1
  PMAIP1 -| BCL2; BCL2L1
  108791216 [CYC]/108802029 [CYC] -> CASP9
  108791216 [CYC]/108802029 [CYC] --- APAF1
  APAF1 -> CASP9
  NGF -> NTRK1
  NTRK1 -> PIK3CA group (PIK3CA, PIK3CB, PIK3CD, PIK3R2, PIK3R1, 108802963 [PIK3R1_2_3]); HRAS group (HRAS, KRAS, NRAS, 108803002 [KRAS]) (indirect effect)
  HRAS group -> 108787573 [RAF1]
  108787573 [RAF1] -> MAP2K1 (phosphorylation)
  MAP2K1 -> MAPK1 (phosphorylation)
  MAPK1 => BCL2 (indirect effect)
  PIK3CA group -> Phosphatidylinositol-3,4,5-trisphosphate
  Phosphatidylinositol-3,4,5-trisphosphate -> PDPK1
  PDPK1 -> AKT1/AKT2 (phosphorylation)
  AKT1/AKT2 -| BAD (phosphorylation)
  AKT1/AKT2 -> CHUK/IKBKB/IKBKG (phosphorylation)
  CSF2RB -> HRAS group
  CSF2RB -> PIK3CA group (indirect effect)

Genes:
  CSF2RB (108783674): cytokine receptor common subunit beta [K04738]
  MAP2K1 (108784101): dual specificity mitogen-activated protein kinase kinase 1 [K04368; EC 2.7.12.2]
  RELA (108784114): transcription factor p65 [K04735]
  CTSW (108784116): cathepsin W [K08569; EC 3.4.22.-]
  CTSC (108784428): dipeptidyl peptidase 1 [K01275; EC 3.4.14.1]
  108784730: cellular tumor antigen p53-like [K04451]
  TNFSF10 (108784823): tumor necrosis factor ligand superfamily member 10 [K04721]
  CASP2 (108784894): caspase-2 [K02186; EC 3.4.22.55]
  CAPN1 (108785269): calpain-1 catalytic subunit [K01367; EC 3.4.22.52]
  FADD (108785454): FAS-associated death domain protein [K02373]
  108785582: protein mono-ADP-ribosyltransferase 3/4 [K10798; EC 2.4.2.-]
  PIK3CA (108785765): phosphatidylinositol 4,5-bisphosphate 3-kinase catalytic subunit alpha isoform [K00922; EC 2.7.1.153]
  108785785: tubulin alpha-1A chain-like [K07374]
  MAP3K14 (108785983): mitogen-activated protein kinase kinase kinase 14 [K04466; EC 2.7.11.25]
  108786661: calpain-2 [K03853; EC 3.4.22.53]
  HRAS (108786689): GTPase HRas [K02833]
  ITPR2 (108786728): inositol 1,4,5-trisphosphate receptor type 2 isoform X1 [K04959]
  ATM (108786846): LOW QUALITY PROTEIN: serine-protein kinase ATM [K04728; EC 2.7.11.1]
  108786933: putative inhibitor of apoptosis [K16060]
  BCL2L1 (108786979): bcl-2-like protein 1 [K04570]
  CAPN2 (108787073): calpain-2 catalytic subunit isoform X1 [K03853; EC 3.4.22.53]
  AKT1 (108787157): RAC-alpha serine/threonine-protein kinase [K04456; EC 2.7.11.1]
  TRAF2 (108787259): TNF receptor-associated factor 2 [K03173; EC 2.3.2.27]
  BAK1 (108787278): bcl-2 homologous antagonist/killer isoform X1 [K14021]
  ITPR3 (108787281): LOW QUALITY PROTEIN: inositol 1,4,5-trisphosphate receptor type 3 [K04960]
  108787374: tubulin alpha-1 chain-like [K07374]
  MAP3K5 (108787404): mitogen-activated protein kinase kinase kinase 5 [K04426; EC 2.7.11.25]
  DIABLO (108787541): diablo homolog, mitochondrial [K10522]
  108787573: RAF proto-oncogene serine/threonine-protein kinase [K04366; EC 2.7.11.1]
  108787585: cyclic AMP-dependent transcription factor ATF-4-like [K04374]
  108788146: cathepsin L [K01365; EC 3.4.22.15]
  JUN (108788164): transcription factor AP-1 [K04448]
  DAXX (108788354): death domain-associated protein 6 [K02308]
  108788431: granzyme B [K01353; EC 3.4.21.79]
  XIAP (108788768): E3 ubiquitin-protein ligase XIAP [K04725; EC 2.3.2.27]
  PIK3R2 (108789013): phosphatidylinositol 3-kinase regulatory subunit beta [K02649]
  NFKB1 (108789059): nuclear factor NF-kappa-B p105 subunit [K02580]
  DFFA (108789106): DNA fragmentation factor subunit alpha [K02310]
  LMNB2 (108789622): lamin-B2 isoform X1 [K07611]
  CTSO (108789642): cathepsin O [K01374; EC 3.4.22.42]
  MCL1 (108789796): induced myeloid leukemia cell differentiation protein Mcl-1 [K02539]
  CTSS (108789799): cathepsin S [K01368; EC 3.4.22.27]
  108789812: cathepsin K [K01371; EC 3.4.22.38]
  108789813: cathepsin K [K01371; EC 3.4.22.38]
  ERN2 (108790768): serine/threonine-protein kinase/endoribonuclease IRE2 [K08852; EC 2.7.11.1, 3.1.26.-]
  108790882: septin-4-like [K16943]
  108790987: cathepsin D-like [K01379; EC 3.4.23.5]
  108790992: cathepsin D-like [K01379; EC 3.4.23.5]
  108791216: cytochrome c [K08738]
  IKBKG (108791352): NF-kappa-B essential modulator [K07210]
  108791406: tubulin alpha-1A chain [K07374]
  IKBKB (108791446): inhibitor of nuclear factor kappa-B kinase subunit beta [K07209; EC 2.7.11.10]
  108791565: BH3 interacting domain death agonist [K04726]
  TUBA8 (108791579): tubulin alpha-8 chain [K07374]
  108791874: cyclic AMP-dependent transcription factor ATF-4-like [K04374]
  ITPR1 (108791910): LOW QUALITY PROTEIN: inositol 1,4,5-trisphosphate receptor type 1 [K04958]
  108792468: caspase 7 [K04397; EC 3.4.22.60]
  108792630: cathepsin D-like [K01379; EC 3.4.23.5]
  108792701: cathepsin L [K01365; EC 3.4.22.15]
  108792702: cathepsin L [K01365; EC 3.4.22.15]
  DFFB (108793125): DNA fragmentation factor subunit beta [K02311; EC 3.-.-.-]
  RIPK1 (108793401): receptor-interacting serine/threonine-protein kinase 1 [K02861; EC 2.7.11.1]
  PARP3 (108793446): poly [ADP-ribose] polymerase 3 isoform X1 [K10798; EC 2.4.2.-]
  CASP7 (108793513): caspase-7 isoform X1 [K04397; EC 3.4.22.60]
  TRAF1 (108793651): TNF receptor-associated factor 1 [K03172]
  BCL2 (108793666): apoptosis regulator Bcl-2 [K02161]
  108793742: tumor necrosis factor-like [K03156]
  TRADD (108793910): tumor necrosis factor receptor type 1-associated DEATH domain protein [K03171]
  LMNB1 (108794080): lamin-B1 [K07611]
  AKT2 (108794095): RAC-beta serine/threonine-protein kinase [K04456; EC 2.7.11.1]
  BAD (108794161): bcl2-associated agonist of cell death [K02158]
  ENDOG (108794315): endonuclease G, mitochondrial [K01173]
  SPTAN1 (108794467): spectrin alpha chain, non-erythrocytic 1 isoform X1 [K06114]
  PIDD1 (108794587): p53-induced death domain-containing protein 1 [K10130]
  108794589: caspase 3 [K02187; EC 3.4.22.56]
  108794597: caspase 3 [K02187; EC 3.4.22.56]
  108794648: mitogen-activated protein kinase 8/9/10 (c-Jun N-terminal kinase) [K04440; EC 2.7.11.24]
  PDPK1 (108794718): 3-phosphoinositide-dependent protein kinase 1 [K06276; EC 2.7.11.1]
  MAPK1 (108794889): mitogen-activated protein kinase 1 [K04371; EC 2.7.11.24]
  EIF2AK3 (108794954): eukaryotic translation initiation factor 2-alpha kinase 3 [K08860; EC 2.7.11.1]
  108794967: tubulin alpha-8 chain-like [K07374]
  108794992: tubulin alpha-3 chain [K07374]
  108795080: caspase 8 [K04398; EC 3.4.22.61]
  108795087: caspase 10 [K04400; EC 3.4.22.63]
  NGF (108795094): beta-nerve growth factor [K02582]
  GADD45G (108795520): growth arrest and DNA damage-inducible protein GADD45 gamma [K04402]
  FASLG (108795559): tumor necrosis factor ligand superfamily member 6 [K04389]
  NFKBIA (108795750): NF-kappa-B inhibitor alpha [K04734]
  GADD45A (108795947): growth arrest and DNA damage-inducible protein GADD45 alpha [K04402]
  TNFRSF1A (108795999): tumor necrosis factor receptor superfamily member 1A [K03158]
  BAX (108796054): apoptosis regulator BAX [K02159]
  PARP1 (108796554): poly [ADP-ribose] polymerase 1 [K24070; EC 2.4.2.30]
  PIK3CB (108796670): phosphatidylinositol 4,5-bisphosphate 3-kinase catalytic subunit beta isoform isoform X1 [K00922; EC 2.7.1.153]
  ACTG1 (108796718): actin, cytoplasmic 2 [K05692]
  CASP9 (108797190): caspase-9 [K04399; EC 3.4.22.62]
  KRAS (108797553): GTPase KRas isoform X1 [K07827]
  PIK3R1 (108797628): phosphatidylinositol 3-kinase regulatory subunit alpha isoform X1 [K02649]
  CHUK (108797654): inhibitor of nuclear factor kappa-B kinase subunit alpha [K04467; EC 2.7.11.10]
  DDIT3 (108797835): DNA damage-inducible transcript 3 protein [K04452]
  CTSB (108797919): cathepsin B [K01363; EC 3.4.22.1]
  APAF1 (108798110): apoptotic protease-activating factor 1 isoform X1 [K02084]
  CASP6 (108798289): caspase-6 [K04396; EC 3.4.22.59]
  PARP2 (108798296): poly [ADP-ribose] polymerase 2 isoform X1 [K28005; EC 2.4.2.30]
  CFLAR (108798399): CASP8 and FADD-like apoptosis regulator [K04724]
  PIK3CD (108798423): phosphatidylinositol 4,5-bisphosphate 3-kinase catalytic subunit delta isoform [K00922; EC 2.7.1.153]
  108798525: tubulin alpha-1A chain-like [K07374]
  108798526: tubulin alpha chain [K07374]
  GADD45B (108798643): growth arrest and DNA damage-inducible protein GADD45 beta [K04402]
  PMAIP1 (108798740): phorbol-12-myristate-13-acetate-induced protein 1 [K10131]
  EIF2S1 (108799093): eukaryotic translation initiation factor 2 subunit 1 [K03237]
  NRAS (108799544): GTPase NRas [K07828]
  108799640: tubulin alpha-1A chain-like [K07374]
  108799641: tubulin alpha-1A chain-like [K07374]
  108799643: tubulin alpha chain isoform X1 [K07374]
  LMNA (108799663): lamin [K12641]
  108799803: actin, cytoplasmic 1 [K05692]
  108800693: cathepsin S [K01368; EC 3.4.22.27]
  108800977: baculoviral IAP repeat-containing protein 5 [K08731]
  108801091: perforin 1 [K07818]
  108801093: perforin 1 [K07818]
  108801094: perforin 1 [K07818]
  108801095: perforin 1 [K07818]
  BCL2L11 (108801166): bcl-2-like protein 11 [K16341]
  108801438: baculoviral IAP repeat-containing protein 5 [K08731]
  ERN1 (108801893): serine/threonine-protein kinase/endoribonuclease IRE1 [K08852; EC 2.7.11.1, 3.1.26.-]
  108801968: cathepsin F [K01373; EC 3.4.22.41]
  108802029: cytochrome c [K08738]
  NTRK1 (108802180): high affinity nerve growth factor receptor [K03176; EC 2.7.10.1]
  CTSZ (108802340): cathepsin Z [K08568; EC 3.4.18.1]
  108802349: calpain-1 [K01367; EC 3.4.22.52]
  FOS (108802481): proto-oncogene c-Fos [K04379]
  108802765: disabled homolog 2-interacting protein [K19901]
  108802963: phosphoinositide-3-kinase regulatory subunit alpha/beta/delta [K02649]
  108803002: GTPase HRas-like [K07827]
  108804097: HtrA serine peptidase 2 [K08669; EC 3.4.21.108]
  PTPN13 (108804450): tyrosine-protein phosphatase non-receptor type 13 [K02374]
  MAPK10 (108804455): mitogen-activated protein kinase 10 isoform X1 [K04440; EC 2.7.11.24]
  108804804: lamin-L(III)-like isoform X1 [K07611]
  AIFM1 (108805000): apoptosis-inducing factor 1, mitochondrial [K04727; EC 1.-.-.-]

Compounds on the reference map, across all species:
Hydrogen peroxide; Calcium cation; Sphingosine; Phosphatidylinositol-3,4,5-trisphosphate

Related pathways:
  MAPK signaling pathway; Calcium signaling pathway; p53 signaling pathway; Protein processing in endoplasmic reticulum
